Lipopolysaccharide biosynthesis in Leptospira kirschneri str. 200802841

Class: Bacterial outer membrane biogenesis. Proteins placed by automatic annotation (unreviewed entries).

Member: 3-deoxy-8-phosphooctulonate synthase (EC 2.5.1.55). Genes: kdsA (LEP1GSC131_2579, A0A828Y7T7)
  D-arabinose 5-phosphate + phosphoenolpyruvate + H2O = 3-deoxy-alpha-D-manno-2-octulosonate-8-phosphate + phosphate [RHEA:14053]
